Organism: Helcococcus ovis. Proteins placed by automatic annotation (unreviewed entries).

Sub-pathway: (S)-3-hydroxy-3-methylglutaryl-CoA from (R)-mevalonate
Step 1 of 1: hydroxymethylglutaryl-CoA reductase (EC 1.1.1.88). Genes: EQF91_00310 (A0A4R9C3T3)
  (R)-mevalonate + 2 NAD(+) + CoA = (3S)-3-hydroxy-3-methylglutaryl-CoA + 2 NADH + 2 H(+) [RHEA:14833]

Pathway: (R)-mevalonate degradation (metabolic intermediate metabolism) in Helcococcus ovis.
